# TMBIM1
Organism: Homo sapiens
Evidence: text mining, prediction, high-throughput screens or automatic expansion of pathway diagrams; not curated as such by hand
Identifier: Q969X1
Protein name: Protein lifeguard 3

Text-mined or predicted regulation:
- Transcription factors without a cited paper, each regulates transcription of TMBIM1: ARID3A, CUX1, GRHL2, KLF1, KLF4, KLF5, KLF6, MNT, MYBL2, NR1H2, SOX9, TP63, ZC3H8, ZNF207 [ReMap, DoRothEA confidence D]; CTCF [ENCODE-proximal, HOCOMOCO, PAZAR, DoRothEA confidence C]; ESR1, ETS1, GATA3, MITF, SPI1, STAT1, TFAP2C [PAZAR, DoRothEA confidence D]; GATA1, HNF4G, RAD21 [ENCODE-proximal]; GATA2, TAL1 [HOCOMOCO, PAZAR, DoRothEA confidence C]; HNF4A [ENCODE-proximal, HOCOMOCO, PAZAR, ReMap, DoRothEA confidence B]